Organism: Certhia brachydactyla. Proteins placed by automatic annotation (unreviewed entries).

Sub-pathway: alpha-D-mannose 1-phosphate from D-fructose 6-phosphate
Step 1 of 2: mannose-6-phosphate isomerase (EC 5.3.1.8). Genes: Mpi (CERBRA_R07201, A0A7L1WK15)
  D-mannose 6-phosphate = D-fructose 6-phosphate [RHEA:12356]
Step 2 of 2: phosphomannomutase (EC 5.4.2.8). Genes: Pmm1 (CERBRA_R03808, A0A7L1WJC2)
  alpha-D-mannose 1-phosphate = D-mannose 6-phosphate [RHEA:11140]

Not placed at a step:
Other members. Genes: Gmppba (CERBRA_R10939, A0A7L1VXY3)

Pathway: GDP-alpha-D-mannose biosynthesis (nucleotide-sugar biosynthesis) in Certhia brachydactyla.
